CDP-diacylglycerol biosynthesis in Clostridium niameyense

Class: Phospholipid metabolism. Proteins placed by automatic annotation (unreviewed entries).

Sub-pathway: CDP-diacylglycerol from sn-glycerol 3-phosphate
Step 3 of 3: phosphatidate cytidylyltransferase (EC 2.7.7.41). Genes: FDF74_02490 (A0A6M0R921)
  a 1,2-diacyl-sn-glycero-3-phosphate + CTP + H(+) = a CDP-1,2-diacyl-sn-glycerol + diphosphate [RHEA:16229]
